AMP biosynthesis via salvage pathway in Dokdonella immobilis

Class: Purine metabolism. Proteins placed by automatic annotation (unreviewed entries).

Sub-pathway: AMP from ADP
Step 1 of 1: adenylate kinase (EC 2.7.4.3). Genes: adk (SAMN05216289_10413, A0A1I4W5G6)
  AMP + ATP = 2 ADP [RHEA:12973]

Sub-pathway: AMP from adenine
Step 1 of 1: adenine phosphoribosyltransferase (EC 2.4.2.7). Genes: apt (SAMN05216289_12250, A0A1I4Z4M2)
  AMP + diphosphate = 5-phospho-alpha-D-ribose 1-diphosphate + adenine [RHEA:16609]
